A KEGG organism pathway
Organism: Trichosurus vulpecula (common brushtail) (Eukaryotes > Animals > Mammals > other Metatheria)
Projected from a reference pathway through KEGG orthologs, so not all of it need apply to this organism.

Reactions:
L-Tyrosine => L-Tyrosyl-tRNA(Tyr). ATP + L-Tyrosine + tRNA(Tyr) <=> AMP + Diphosphate + L-Tyrosyl-tRNA(Tyr) (R02918, EC 6.1.1.1). Catalysed by tyrosyl-tRNA synthetase: YARS1 (118839592), YARS2 (118850436).
L-Alanine => L-Alanyl-tRNA. ATP + L-Alanine + tRNA(Ala) <=> AMP + Diphosphate + L-Alanyl-tRNA (R03038, EC 6.1.1.7). Catalysed by alanyl-tRNA synthetase: AARS1 (118840721), AARS2 (118856890).
L-Arginine => L-Arginyl-tRNA(Arg). ATP + L-Arginine + tRNA(Arg) <=> AMP + Diphosphate + L-Arginyl-tRNA(Arg) (R03646, EC 6.1.1.19). Catalysed by arginyl-tRNA synthetase: RARS1 (118844199), RARS2 (118858264).
L-Asparagine => L-Asparaginyl-tRNA(Asn). ATP + L-Asparagine + tRNA(Asn) <=> AMP + Diphosphate + L-Asparaginyl-tRNA(Asn) (R03648, EC 6.1.1.22). Catalysed by asparaginyl-tRNA synthetase: NARS2 (118839991), NARS1 (118854918).
L-Asparaginyl-tRNA(Asn) => L-Aspartyl-tRNA(Asn). L-Asparaginyl-tRNA(Asn) + L-Glutamate + Orthophosphate + ADP <=> L-Aspartyl-tRNA(Asn) + L-Glutamine + ATP + H2O (R04212, EC 6.3.5.6). Catalysed by aspartyl-tRNA(Asn)/glutamyl-tRNA(Gln) amidotransferase subunit A: QRSL1 (118858327); aspartyl-tRNA(Asn)/glutamyl-tRNA(Gln) amidotransferase subunit B: GATB (118853195); aspartyl-tRNA(Asn)/glutamyl-tRNA(Gln) amidotransferase subunit C: GATC (118848336).
L-Cysteine => L-Cysteinyl-tRNA(Cys). ATP + L-Cysteine + tRNA(Cys) <=> AMP + Diphosphate + L-Cysteinyl-tRNA(Cys) (R03650, EC 6.1.1.16). Catalysed by cysteinyl-tRNA synthetase: CARS2 (118846490), CARS1 (118854209).
L-Glutamine => Glutaminyl-tRNA. ATP + L-Glutamine + tRNA(Gln) <=> AMP + Diphosphate + Glutaminyl-tRNA (R03652, EC 6.1.1.18). Catalysed by glutaminyl-tRNA synthetase: QARS1 (118831694).
Glutaminyl-tRNA => L-Glutamyl-tRNA(Gln). Glutaminyl-tRNA + L-Glutamate + Orthophosphate + ADP <=> L-Glutamyl-tRNA(Gln) + L-Glutamine + ATP + H2O (R03905, EC 6.3.5.7). Catalysed by aspartyl-tRNA(Asn)/glutamyl-tRNA(Gln) amidotransferase subunit A: QRSL1; aspartyl-tRNA(Asn)/glutamyl-tRNA(Gln) amidotransferase subunit B: GATB; aspartyl-tRNA(Asn)/glutamyl-tRNA(Gln) amidotransferase subunit C: GATC.
Glycine => Glycyl-tRNA(Gly). ATP + Glycine + tRNA(Gly) <=> AMP + Diphosphate + Glycyl-tRNA(Gly) (R03654, EC 6.1.1.14). Catalysed by glycyl-tRNA synthetase: GARS1 (118831252).
L-Histidine => L-Histidyl-tRNA(His). ATP + L-Histidine + tRNA(His) <=> AMP + Diphosphate + L-Histidyl-tRNA(His) (R03655, EC 6.1.1.21). Catalysed by histidyl-tRNA synthetase: 118841703, 118841705.
L-Isoleucine => L-Isoleucyl-tRNA(Ile). ATP + L-Isoleucine + tRNA(Ile) <=> AMP + Diphosphate + L-Isoleucyl-tRNA(Ile) (R03656, EC 6.1.1.5). Catalysed by isoleucyl-tRNA synthetase: IARS1 (118831021), IARS2 (118848486).
L-Leucine => L-Leucyl-tRNA. ATP + L-Leucine + tRNA(Leu) <=> AMP + Diphosphate + L-Leucyl-tRNA (R03657, EC 6.1.1.4). Catalysed by leucyl-tRNA synthetase: LARS1 (118841872), LARS2 (118852334).
L-Lysine => L-Lysyl-tRNA. ATP + L-Lysine + tRNA(Lys) <=> AMP + Diphosphate + L-Lysyl-tRNA (R03658, EC 6.1.1.6). Catalysed by lysyl-tRNA synthetase, class II: 118844635, KARS1 (118844640).
L-Methionine => L-Methionyl-tRNA. ATP + L-Methionine + tRNA(Met) <=> AMP + Diphosphate + L-Methionyl-tRNA (R03659, EC 6.1.1.10). Catalysed by methionyl-tRNA synthetase: MARS2 (118835582), MARS1 (118850378), 118854861.
L-Methionyl-tRNA + 10-Formyltetrahydrofolate <=> Tetrahydrofolate + N-Formylmethionyl-tRNA (R03940, EC 2.1.2.9). Catalysed by methionyl-tRNA formyltransferase: MTFMT (118859173).
L-Phenylalanine => L-Phenylalanyl-tRNA(Phe). ATP + L-Phenylalanine + tRNA(Phe) <=> AMP + Diphosphate + L-Phenylalanyl-tRNA(Phe) (R03660, EC 6.1.1.20). Catalysed by phenylalanyl-tRNA synthetase alpha chain: FARS2 (118828068), FARSA (118846178); phenylalanyl-tRNA synthetase beta chain: FARSB (118848233).
L-Proline => L-Prolyl-tRNA(Pro). ATP + L-Proline + tRNA(Pro) <=> AMP + Diphosphate + L-Prolyl-tRNA(Pro) (R03661, EC 6.1.1.15). Catalysed by prolyl-tRNA synthetase: PARS2 (118845490); bifunctional glutamyl/prolyl-tRNA synthetase: EPRS1 (118846066).
L-Serine => L-Seryl-tRNA(Ser). ATP + L-Serine + tRNA(Ser) <=> AMP + Diphosphate + L-Seryl-tRNA(Ser) (R03662, EC 6.1.1.11). Catalysed by seryl-tRNA synthetase: SARS2 (118839430), SARS1 (118858607).
L-Threonine => L-Threonyl-tRNA(Thr). ATP + L-Threonine + tRNA(Thr) <=> AMP + Diphosphate + L-Threonyl-tRNA(Thr) (R03663, EC 6.1.1.3). Catalysed by threonyl-tRNA synthetase: TARS3 (118828870), TARS1 (118829418), TARS2 (118856786).
L-Tryptophan => L-Tryptophanyl-tRNA(Trp). ATP + L-Tryptophan + tRNA(Trp) <=> AMP + Diphosphate + L-Tryptophanyl-tRNA(Trp) (R03664, EC 6.1.1.2). Catalysed by tryptophanyl-tRNA synthetase: WARS1 (118841674), WARS2 (118858713).
L-Valine => L-Valyl-tRNA(Val). ATP + L-Valine + tRNA(Val) <=> AMP + Diphosphate + L-Valyl-tRNA(Val) (R03665, EC 6.1.1.9). Catalysed by valyl-tRNA synthetase: VARS2 (118856558), VARS1 (118856908).
L-Aspartate => L-Aspartyl-tRNA(Asp). tRNA(Asp) + L-Aspartate + ATP <=> L-Aspartyl-tRNA(Asp) + Diphosphate + AMP (R05577, EC 6.1.1.12). Catalysed by aspartyl-tRNA synthetase: DARS2 (118847756); aspartyl-tRNA synthetase: DARS1 (118838260).
L-Glutamate => L-Glutamyl-tRNA(Glu). tRNA(Glu) + L-Glutamate + ATP <=> L-Glutamyl-tRNA(Glu) + Diphosphate + AMP (R05578, EC 6.1.1.17). Catalysed by glutamyl-tRNA synthetase: EARS2 (118830687); bifunctional glutamyl/prolyl-tRNA synthetase: EPRS1.
L-Serine => L-Seryl-tRNA(Sec). ATP + L-Serine + tRNA(Sec) <=> AMP + Diphosphate + L-Seryl-tRNA(Sec) (R08218, EC 6.1.1.11). Catalysed by seryl-tRNA synthetase: SARS2, SARS1.
L-Seryl-tRNA(Sec) => O-Phosphoseryl-tRNA(Sec). L-Seryl-tRNA(Sec) + ATP <=> O-Phosphoseryl-tRNA(Sec) + ADP (R08223, EC 2.7.1.164). Catalysed by O-phosphoseryl-tRNA(Sec) kinase: PSTK (118827948).
O-Phosphoseryl-tRNA(Sec) => L-Selenocysteinyl-tRNA(Sec). O-Phosphoseryl-tRNA(Sec) + Selenophosphoric acid + H2O <=> L-Selenocysteinyl-tRNA(Sec) + 2 Orthophosphate (R08224, EC 2.9.1.2). Catalysed by O-phospho-L-seryl-tRNASec:L-selenocysteinyl-tRNA synthase: SEPSECS (118853106).

Other genes on the map:
tRNA-Ala: tRNA Ala [K14218]
tRNA-Arg: tRNA Arg [K14219]
tRNA-Asn: tRNA Asn [K14220]
tRNA-Asp: tRNA Asp [K14221]
tRNA-Cys: tRNA Cys [K14222]
tRNA-Gln: tRNA Gln [K14223]
tRNA-Glu: tRNA Glu [K14224]
tRNA-Gly: tRNA Gly [K14225]
tRNA-His: tRNA His [K14226]
tRNA-Ile: tRNA Ile [K14227]
tRNA-Leu-1: tRNA Leu [K14228]
tRNA-Leu-2: tRNA Leu [K14228]
tRNA-Lys: tRNA Lys [K14229]
tRNA-Met: tRNA Met [K14230]
tRNA-Phe: tRNA Phe [K14231]
tRNA-Pro: tRNA Pro [K14232]
tRNA-Ser-1: tRNA Ser [K14233]
tRNA-Ser-2: tRNA Ser [K14233]
tRNA-Thr: tRNA Thr [K14234]
tRNA-Trp: tRNA Trp [K14235]
tRNA-Val: tRNA Val [K14237]

Compounds on the reference map, across all species:
L-Glutamate; Glycine; L-Alanine; L-Lysine; L-Aspartate; L-Arginine; L-Glutamine; L-Serine; L-Methionine; L-Tryptophan; L-Phenylalanine; L-Tyrosine; L-Cysteine; Tetrahydrofolate; L-Leucine; L-Histidine; L-Proline; L-Asparagine; L-Valine; L-Threonine; 10-Formyltetrahydrofolate; L-Isoleucine; L-Alanyl-tRNA; O-Phospho-L-serine; L-Lysyl-tRNA; L-Leucyl-tRNA; L-Arginyl-tRNA(Arg); Glutaminyl-tRNA; Glycyl-tRNA(Gly); L-Methionyl-tRNA; L-Seryl-tRNA(Ser); L-Valyl-tRNA(Val); L-Prolyl-tRNA(Pro); L-Tyrosyl-tRNA(Tyr); L-Aspartyl-tRNA(Asp); L-Glutamyl-tRNA(Glu); L-Histidyl-tRNA(His); L-Threonyl-tRNA(Thr); L-Cysteinyl-tRNA(Cys); L-Isoleucyl-tRNA(Ile); N-Formylmethionyl-tRNA; L-Asparaginyl-tRNA(Asn); L-Phenylalanyl-tRNA(Phe); L-Tryptophanyl-tRNA(Trp); L-Glutamyl-tRNA(Gln); L-Aspartyl-tRNA(Asn); L-Seryl-tRNA(Sec); L-Selenocysteinyl-tRNA(Sec); L-Pyrrolysine; O-Phosphoseryl-tRNA(Sec); O-Phosphoseryl-tRNA(Cys); L-Pyrrolysyl-tRNA(Pyl)

Name of this pathway: Aminoacyl-tRNA biosynthesis - Trichosurus vulpecula (common brushtail)
KEGG pathway tvp00970
Class: Genetic Information Processing > Translation

Related pathways:
Alanine, aspartate and glutamate metabolism; Glycine, serine and threonine metabolism; Cysteine and methionine metabolism; Valine, leucine and isoleucine biosynthesis; Arginine and proline metabolism; Histidine metabolism; Tryptophan metabolism; Phenylalanine, tyrosine and tryptophan biosynthesis
